Organism: Triticum aestivum
Source: MapMan bin assignment (PLAZA 5.0)

Genes assigned to this bin (1):
- LOC123123054 (maturase K)

MapMan bin: RNA processing > organelle machinery > pre-mRNA splicing > plastidial RNA splicing > group-II intron splicing > maturase (MatK)
Identifier: 16.11.4.1.1.1
Parent bin: RNA processing > organelle machinery > pre-mRNA splicing > plastidial RNA splicing > group-II intron splicing
